A KEGG organism pathway
Organism: Hydrocurvibacter mobilis (Prokaryotes > Bacteria > Campylobacterota > Hydrocurvibacte)
Projected from a reference pathway through KEGG orthologs, so not all of it need apply to this organism.
Only part of this genome's gene assignments is listed here.

## Genes
- mraY (WCX87_09635): phospho-N-acetylmuramoyl-pentapeptide-transferase [K01000; EC 2.7.8.13]
- murF (WCX87_06070): UDP-N-acetylmuramoyl-tripeptide--D-alanyl-D-alanine ligase [K01929; EC 6.3.2.10]
- murG (WCX87_01450): UDP-N-acetylglucosamine--N-acetylmuramyl-(pentapeptide) pyrophosphoryl-undecaprenol N-acetylglucosamine transferase [K02563; EC 2.4.1.227]

This pathway is Vancomycin resistance - Hydrocurvibacter mobilis.
KEGG pathway hmz01502
Class: Human Diseases > Drug resistance: antimicrobial
